7-cyano-7-deazaguanine biosynthesis in Cryptobacterium curtum DSM 15641

Class: Purine metabolism. Proteins placed by automatic annotation (unreviewed entries).

Member: 6-carboxytetrahydropterin synthase (EC 4.1.2.50). Genes: Ccur_06460 (C7MN71)
  7,8-dihydroneopterin 3'-triphosphate + H2O = 6-carboxy-5,6,7,8-tetrahydropterin + triphosphate + acetaldehyde + 2 H(+) [RHEA:27966]
Member: 7-cyano-7-deazaguanine synthase (EC 6.3.4.20). Genes: queC (Ccur_12660, C7ML00)
  7-carboxy-7-carbaguanine + NH4(+) + 2 ATP = 7-cyano-7-carbaguanine + 2 AMP + 2 diphosphate + 2 H(+) [RHEA:27982]
